Pathway: Retinol metabolism - Argopecten irradians (bay scallop)
KEGG pathway airr00830
Organism: Argopecten irradians (bay scallop) (Eukaryotes > Animals > other Protostomes > Mollusks)
Derived from the reference map by orthology, which does not show that the pathway is active here.
Class: Metabolism > Metabolism of cofactors and vitamins

## Reactions
  beta-Carotene => Retinal. beta-Carotene + Oxygen <=> 2 Retinal (R00032, EC 1.13.11.63). Catalysed by beta-carotene 15,15'-dioxygenase: 138310455, 138314448, 138315276, 138315280, 138327618.
  Retinal => Retinoate. Retinal + NAD+ + H2O <=> Retinoate + NADH + H+ (R02123, EC 1.2.1.36). Catalysed by retinal dehydrogenase: 138307317, 138333899, 138333904, 138333906.
  Retinoate => all-trans-Retinoyl-beta-glucuronide. Retinoate + UDP-glucuronate <=> all-trans-Retinoyl-beta-glucuronide + UDP (R02902, EC 2.4.1.17). Catalysed by glucuronosyltransferase: 138306297, 138310186, 138319731, 138322138, 138326830.
  Retinoate => all-trans-18-Hydroxyretinoic acid. Retinoate + [Reduced NADPH---hemoprotein reductase] + Oxygen <=> all-trans-18-Hydroxyretinoic acid + [Oxidized NADPH---hemoprotein reductase] + H2O (R08390, EC 1.14.14.1, 1.14.14.-). Catalysed by cytochrome P450 family 1 subfamily A1: 138315810; cytochrome P450 family 2 subfamily B: 138326995; cytochrome P450 family 3 subfamily A: 138306777, 138309980, 138310555, 138311007, 138314215, 138324490, 138329065, 138329066, 138329069, 138329070, 138329073, 138329240, 138329246, 138329248, 138329352, 138329568, 138329570, 138330162, 138330350; cytochrome P450 family 26 subfamily A: 138334477, 138334828, 138335149.
  Retinoate => all-trans-5,6-Epoxyretinoic acid. Retinoate + NADPH + H+ + Oxygen <=> all-trans-5,6-Epoxyretinoic acid + NADP+ + H2O (R08391, EC 1.14.14.1). Catalysed by cytochrome P450 family 2 subfamily B: 138326995; cytochrome P450 family 3 subfamily A: 138306777, 138309980, 138310555, 138311007, 138314215, 138324490, 138329065, 138329066, 138329069, 138329070, 138329073, 138329240, 138329246, 138329248, 138329352, 138329568, 138329570, 138330162, 138330350.
  Retinoate => all-trans-4-Hydroxyretinoic acid. Retinoate + [Reduced NADPH---hemoprotein reductase] + Oxygen <=> all-trans-4-Hydroxyretinoic acid + [Oxidized NADPH---hemoprotein reductase] + H2O (R08392, EC 1.14.14.1, 1.14.14.-). Catalysed by cytochrome P450 family 1 subfamily A1: 138315810; cytochrome P450 family 2 subfamily B: 138326995; cytochrome P450 family 3 subfamily A: 138306777, 138309980, 138310555, 138311007, 138314215, 138324490, 138329065, 138329066, 138329069, 138329070, 138329073, 138329240, 138329246, 138329248, 138329352, 138329568, 138329570, 138330162, 138330350; cytochrome P450 family 26 subfamily A: 138334477, 138334828, 138335149.
  11-cis-Retinal <=> 11-cis-Retinol. 11-cis-Retinol + NAD+ <=> 11-cis-Retinal + NADH + H+ (R03048, EC 1.1.1.315, 1.1.1.-). Catalysed by 11-cis-retinol dehydrogenase / 3alpha-hydroxysteroid dehydrogenase: 138317695.
  11-cis-Retinol => 11-cis-Retinyl palmitate. Palmitoyl-CoA + 11-cis-Retinol <=> CoA + 11-cis-Retinyl palmitate (R08381, EC 2.3.1.76). Catalysed by diacylglycerol O-acyltransferase 1: 138315263.
  9-cis-Retinol <=> 9-cis-Retinal. 9-cis-Retinol + NAD+ <=> 9-cis-Retinal + NADH + H+ (R08382, EC 1.1.1.315). Catalysed by 11-cis-retinol dehydrogenase / 3alpha-hydroxysteroid dehydrogenase: 138317695.
  9-cis-Retinal => 9-cis-Retinoic acid. 9-cis-Retinal + NAD+ + H2O <=> 9-cis-Retinoic acid + NADH + H+ (R08385, EC 1.2.1.36). Catalysed by retinal dehydrogenase: 138307317, 138333899, 138333904, 138333906.
  9-cis-Retinol <=> 9-cis-Retinal. 9-cis-Retinol + NADP+ <=> 9-cis-Retinal + NADPH + H+ (R08383, EC 1.1.1.-). Catalysed by dehydrogenase/reductase SDR family member 4: 138315940, 138315941; retinol dehydrogenase 12: 138318446, 138318447, 138318448, 138318449, 138331305, 138331810, 138331857, 138332158.
  Retinol <=> Retinal. Retinol + NAD+ <=> Retinal + NADH + H+ (R02124, EC 1.1.1.1, 1.1.1.105). Catalysed by S-(hydroxymethyl)glutathione dehydrogenase / alcohol dehydrogenase: 138323401; retinol dehydrogenase 16: 138309082, 138309195; 17beta-estradiol 17-dehydrogenase / all-trans-retinol dehydrogenase (NAD+) / 3alpha(17beta)-hydroxysteroid dehydrogenase (NAD+): 138309615; all-trans-retinol dehydrogenase (NAD+): 138309388, 138309743.
  Retinol => Retinyl ester. Acyl-CoA + Retinol <=> CoA + Retinyl ester (R02366, EC 2.3.1.76). Catalysed by diacylglycerol O-acyltransferase 1: 138315263.
  Retinyl ester => Retinol. Retinyl palmitate + H2O <=> Retinol + Hexadecanoic acid (R02368, EC 3.1.1.-). Catalysed by patatin-like phospholipase domain-containing protein 4: 138306832.
  Retinol <=> Retinyl palmitate. Palmitoyl-CoA + Retinol <=> CoA + Retinyl palmitate (R02367, EC 2.3.1.76). Catalysed by diacylglycerol O-acyltransferase 1: 138315263.
  Retinol => all-trans-13,14-Dihydroretinol. all-trans-13,14-Dihydroretinol + Acceptor <=> Retinol + Reduced acceptor (R07163, EC 1.3.99.23). Catalysed by all-trans-retinol 13,14-reductase: 138330710.
  Retinol <=> Retinal. Retinol + NADP+ <=> Retinal + NADPH + H+ (R08379, EC 1.1.1.300). Catalysed by short-chain dehydrogenase/reductase 3: 138316219; dehydrogenase/reductase SDR family member 4: 138315940, 138315941; retinol dehydrogenase 12: 138318446, 138318447, 138318448, 138318449, 138331305, 138331810, 138331857, 138332158; retinol dehydrogenase 13: 138314337.
  Retinol => all-trans-3,4-Didehydroretinol. Retinol + 2 Reduced adrenal ferredoxin + 2 H+ + Oxygen <=> all-trans-3,4-Didehydroretinol + 2 Oxidized adrenal ferredoxin + 2 H2O (R11952, EC 1.14.19.53). Catalysed by all-trans-retinol 3,4-desaturase: 138315094.
